Oxidative phosphorylation in Luteimonas gilva

Class: Energy metabolism. Proteins placed by automatic annotation (unreviewed entries).

Member: cytochrome-c oxidase (EC 7.1.1.9). Genes: ctaD (FCE95_14455, A0A4U5JIL2)
  4 Fe(II)-[cytochrome c] + O2 + 8 H(+)(in) = 4 Fe(III)-[cytochrome c] + 2 H2O + 4 H(+)(out) [RHEA:11436]
